Clusters of the STRING functional association network
Organism: Fusobacterium polymorphum

Branched-chain amino acid biosynthesis: ilvC, leuB, leuD, leuC, leuA, ALM94985.1, ilvB, ilvD
L-serine catabolic process, and Aminotransferases, class-I, pyridoxal-phosphate-binding site: ALM93616.1, ALM93757.1, ALM93969.1, ALM94987.1, ALM95329.1
Threonine biosynthetic process: asd, thrB, ALM93541.1, ALM93542.1, ALM93543.1
Aromatic amino acid family biosynthetic process: ALM93195.1, aroK, aroA, aroC, trpB, pabB, ALM94760.1, ALM95003.1, aroE, aroQ
Chorismate metabolic process: aroK, aroA, aroC, ALM95003.1, aroE
Mixed, incl. Protein folding, and Thioredoxin-like superfamily: RO02_00735, ALM93191.1, ALM93372.1, ALM93451.1, groEL, groS, ALM93512.1, msrB, ALM93606.1, ALM93925.1, ALM93941.1, ALM93982.1, htpG, ALM94482.1, RO02_07580, dnaJ, dnaK, grpE, hrcA, ALM94887.1, trxA, clpP, clpX, lon, ALM95091.1, ALM95096.1, ahpC, clpB, ALM95283.1
Stress response, and ATP-dependent protein folding chaperone: RO02_00735, ALM93191.1, groEL, groS, htpG, dnaJ, dnaK, grpE, hrcA, clpP, clpX, lon, ALM95091.1, clpB, ALM95283.1
Stress response, and ATP-dependent protein folding chaperone: groEL, groS, htpG, dnaJ, dnaK, grpE, hrcA, ALM95091.1, clpB, ALM95283.1
Unfolded protein binding: groEL, groS, htpG, dnaJ, dnaK
Mixed, incl. Thioredoxin domain, and Thioredoxin domain: ALM93372.1, ALM93451.1, ALM93512.1, msrB, ALM93606.1, ALM93925.1, ALM93941.1, ALM93982.1, ALM94482.1, RO02_07580, ALM94887.1, trxA, ALM95096.1, ahpC
SelR domain, and Thioredoxin domain: ALM93451.1, msrB, ALM93925.1, ALM94482.1, ALM95096.1, ahpC
Structural constituent of ribosome: rpmF, gltX, rplS, ALM93251.1, rplU, rpmA, rplQ, rpoA, rpsD, rpsM, rpmJ, infA, map, rplM, rpmI, rplT, rplI, rpsT, secY, rplO, rpmD, rplR, rplF, rpsH, rplE, rplX, rplN, rpsQ, rpmC, rplP, rpsC, rplV, rpsS, rplB, rplW, rplD, rplC, rpsR, rplL, rplJ, rplA, rplK, rpmG, rpmH, ALM95019.1, rpsG, fusA, tuf, fusA-2, rpmB
rRNA-binding, and EFG, domain V: gltX, rpoA, rpsD, rpsM, infA, map, rplM, secY, rplO, rpmD, rplR, rplF, rpsH, rplE, rplX, rplN, rpsQ, rpmC, rplP, rpsC, rplV, rpsS, rplB, rplW, rplD, rplC, rplJ, rpsG, fusA
Mixed, incl. Sulfur amino acid metabolic process, and Sulfur relay system: ALM93208.1, ALM93424.1, ALM93425.1, metN, ALM93427.1, ALM93663.1, ALM93732.1, ALM93733.1, ALM93734.1, ALM93735.1, asrC, ALM93840.1, ALM93875.1, ALM93981.1, cysK, ALM94101.1, metK, ALM94389.1, ALM94412.1, ALM94413.1, ALM94506.1, metF, ALM94638.1, nifS, nifU, cysS, metAA, cysE, cysK-2, mgl
Mixed, incl. Sulfur amino acid metabolic process, and DsrEFH-like: ALM93208.1, ALM93427.1, ALM93663.1, ALM93840.1, ALM93875.1, ALM93981.1, cysK, ALM94101.1, metK, ALM94389.1, ALM94413.1, ALM94506.1, metF, ALM94638.1, nifS, nifU, cysS, metAA, cysE, cysK-2, mgl
Sulfur amino acid metabolic process: ALM93875.1, cysK, metK, ALM94389.1, ALM94413.1, ALM94506.1, metF, cysS, metAA, cysE, cysK-2, mgl
Cysteine biosynthetic process, and Antibiotic resistance: ALM93875.1, cysK, cysS, cysE, cysK-2, mgl
Homoserine metabolic process, and Pterin-binding domain: metK, ALM94389.1, ALM94413.1, ALM94506.1, metF, metAA
Rhodanese-like domain, and Sulfur carrier activity: ALM93208.1, ALM93663.1, ALM93840.1, ALM93981.1, ALM94638.1
Cytosolic ribosome, and Negative regulation of translation: gltX, rpsM, infA, rplM, secY, rplO, rpmD, rplR, rplF, rpsH, rplE, rplX, rplN, rpsQ, rpmC, rplP, rpsC, rplV, rpsS, rplB, rplW, rplC, rplJ, rpsG
